# Novobiocin biosynthesis - Neobacillus phoenicis
KEGG pathway npg00401
Organism: Neobacillus phoenicis (Prokaryotes > Bacteria > Bacilli > Neobacillus)
Projected from a reference pathway through KEGG orthologs, so not all of it need apply to this organism.
Only part of this genome's gene assignments is listed here.
Class: Metabolism > Biosynthesis of other secondary metabolites

Reactions:
  L-Tyrosine <=> 3-(4-Hydroxyphenyl)pyruvate. L-Tyrosine + 2-Oxoglutarate <=> 3-(4-Hydroxyphenyl)pyruvate + L-Glutamate (R00734, EC 2.6.1.9). Catalysed by histidinol-phosphate aminotransferase: hisC (AA0X95_12080).
